Organism: Gelidibacter gilvus. Proteins placed by automatic annotation (unreviewed entries).

Sub-pathway: protein N(6)-(lipoyl)lysine from lipoate
Step 1 of 2: lipoate--protein ligase (EC 6.3.1.20). Genes: ESZ48_16575 (A0A4Q0XBZ4)
  L-lysyl-[lipoyl-carrier protein] + (R)-lipoate + ATP = N(6)-[(R)-lipoyl]-L-lysyl-[lipoyl-carrier protein] + AMP + diphosphate + H(+) [RHEA:49288]

Pathway: protein lipoylation via exogenous pathway (protein modification) in Gelidibacter gilvus.
